Organism: Phialophora macrospora. Proteins placed by automatic annotation (unreviewed entries).

Sub-pathway: D-glyceraldehyde 3-phosphate and acetaldehyde from 2-deoxy-alpha-D-ribose 1-phosphate
Step 2 of 2: deoxyribose-phosphate aldolase (EC 4.1.2.4). Genes: PV04_01908 (A0A0D2G4U0)
  2-deoxy-D-ribose 5-phosphate = D-glyceraldehyde 3-phosphate + acetaldehyde [RHEA:12821]

Pathway: 2-deoxy-D-ribose 1-phosphate degradation (carbohydrate degradation) in Phialophora macrospora.
